Pathway: Carbon fixation pathways in prokaryotes - Erythrobacter aureus
KEGG pathway err00720
Organism: Erythrobacter aureus (Prokaryotes > Bacteria > Alphaproteobacteria > Erythrobacter)
Derived from the reference map by orthology, which does not show that the pathway is active here.
Only part of this genome's gene assignments is listed here.
Class: Metabolism > Energy metabolism

[Reductive citrate cycle (Arnon-Buchanan cycle) (module M00173, partly present)]
(1) Acetyl-CoA => Pyruvate. 2 Reduced ferredoxin + Acetyl-CoA + CO2 + 2 H+ <=> 2 Oxidized ferredoxin + Pyruvate + CoA (R01196, EC 1.2.7.11). Catalysed by 2-oxoglutarate/2-oxoacid ferredoxin oxidoreductase subunit alpha: DVR09_10635; 2-oxoglutarate/2-oxoacid ferredoxin oxidoreductase subunit beta: DVR09_10630.
(2) Pyruvate => Phosphoenolpyruvate. Reaction R00199 or R00206.
(3) Phosphoenolpyruvate => Oxaloacetate. Orthophosphate + Oxaloacetate <=> H2O + Phosphoenolpyruvate + CO2 (R00345, EC 4.1.1.31). Catalysed by phosphoenolpyruvate carboxylase: DVR09_03885.
  Alternative to steps 2-3: Pyruvate => Oxaloacetate. ATP + Pyruvate + HCO3- <=> ADP + Orthophosphate + Oxaloacetate (R00344, EC 6.4.1.1). Catalysed by pyruvate carboxylase subunit A: DVR09_01150.
(4) Oxaloacetate => (S)-Malate. (S)-Malate + NAD+ <=> Oxaloacetate + NADH + H+ (R00342, EC 1.1.1.37). Catalysed by malate dehydrogenase: mdh (DVR09_11685).
(5) (S)-Malate <=> Fumarate. (S)-Malate <=> Fumarate + H2O (R01082, EC 4.2.1.2). Catalysed by fumarate hydratase, class I: DVR09_02605.
(6) Fumarate <=> Succinate. Quinone + Succinate <=> Hydroquinone + Fumarate (R02164, EC 1.3.5.1). Catalysed by succinate dehydrogenase flavoprotein subunit: DVR09_10735; succinate dehydrogenase iron-sulfur subunit: DVR09_10390; succinate dehydrogenase cytochrome b subunit: sdhC (DVR09_10745); succinate dehydrogenase membrane anchor subunit: sdhD (DVR09_10740).
(7) Succinate => Succinyl-CoA. ATP + Succinate + CoA <=> ADP + Orthophosphate + Succinyl-CoA (R00405, EC 6.2.1.5). Catalysed by succinyl-CoA synthetase alpha subunit: DVR09_11690; succinyl-CoA synthetase beta subunit: DVR09_03065.
(8) Succinyl-CoA => 2-Oxoglutarate. 2 Reduced ferredoxin + Succinyl-CoA + CO2 + 2 H+ <=> 2 Oxidized ferredoxin + 2-Oxoglutarate + CoA (R01197, EC 1.2.7.11, 1.2.7.3). Catalysed by 2-oxoglutarate/2-oxoacid ferredoxin oxidoreductase subunit alpha: DVR09_10635; 2-oxoglutarate/2-oxoacid ferredoxin oxidoreductase subunit beta: DVR09_10630.
(9) 2-Oxoglutarate => Isocitrate. Isocitrate + NADP+ <=> 2-Oxoglutarate + CO2 + NADPH + H+ (R00267, EC 1.1.1.42). Catalysed by isocitrate dehydrogenase: DVR09_11420.
(10) Isocitrate => cis-Aconitate. Isocitrate <=> cis-Aconitate + H2O (R01900, EC 4.2.1.3). Catalysed by aconitate hydratase A / 2-methylisocitrate dehydratase: acnA (DVR09_04230).
(11) cis-Aconitate => Citrate. Citrate <=> cis-Aconitate + H2O (R01325, EC 4.2.1.3). Catalysed by aconitate hydratase A / 2-methylisocitrate dehydratase: acnA.
(12) Citrate => (3S)-Citryl-CoA. Reaction R01322.
(13) (3S)-Citryl-CoA => Oxaloacetate + Acetyl-CoA. Reaction R00354.

[Further reactions]
  Acetyl-CoA => Malonyl-CoA. ATP + Acetyl-CoA + HCO3- <=> ADP + Orthophosphate + Malonyl-CoA (R00742, EC 6.4.1.2). Catalysed by acetyl-CoA carboxylase, biotin carboxylase subunit: accC (DVR09_07470); acetyl-CoA carboxylase carboxyl transferase subunit alpha: DVR09_08310; acetyl-CoA carboxylase carboxyl transferase subunit beta: DVR09_11185; acetyl-CoA carboxylase biotin carboxyl carrier protein: accB (DVR09_07475).
  (S)-Methylmalonyl-CoA => (R)-Methylmalonyl-CoA. (R)-Methylmalonyl-CoA <=> (S)-Methylmalonyl-CoA (R02765, EC 5.1.99.1). Catalysed by methylmalonyl-CoA/ethylmalonyl-CoA epimerase: mce (DVR09_08240).
  (R)-Methylmalonyl-CoA <=> Succinyl-CoA (R00833, EC 5.4.99.2). Catalysed by methylmalonyl-CoA mutase: DVR09_08250.
  2-Methylfumaryl-CoA <=> 3-Methylfumaryl-CoA (R09283, EC 5.4.1.3). Catalysed by 2-methylfumaryl-CoA isomerase: DVR09_01635.
  3-Methylfumaryl-CoA => (3S)-Citramalyl-CoA. 3-Methylfumaryl-CoA + H2O <=> (3S)-Citramalyl-CoA (R09282, EC 4.2.1.153). Catalysed by 3-methylfumaryl-CoA hydratase: DVR09_01645.
  Acetoacetyl-CoA => Acetyl-CoA. 2 Acetyl-CoA <=> CoA + Acetoacetyl-CoA (R00238, EC 2.3.1.16, 2.3.1.9). Catalysed by acetyl-CoA C-acetyltransferase: DVR09_01640, DVR09_01695, DVR09_05465, DVR09_05505, DVR09_05510, DVR09_06025, DVR09_08175, DVR09_10315, DVR09_13025.
  10-Formyltetrahydrofolate => 5,10-Methenyltetrahydrofolate. 5,10-Methenyltetrahydrofolate + H2O <=> 10-Formyltetrahydrofolate + H+ (R01655, EC 3.5.4.9). Catalysed by methylenetetrahydrofolate dehydrogenase (NADP+) / methenyltetrahydrofolate cyclohydrolase: DVR09_01225.
  5,10-Methenyltetrahydrofolate => 5,10-Methylenetetrahydrofolate. 5,10-Methylenetetrahydrofolate + NADP+ <=> 5,10-Methenyltetrahydrofolate + NADPH (R01220, EC 1.5.1.5). Catalysed by methylenetetrahydrofolate dehydrogenase (NADP+) / methenyltetrahydrofolate cyclohydrolase: DVR09_01225.
  5,10-Methylenetetrahydrofolate => 5-Methyltetrahydrofolate. 5-Methyltetrahydrofolate + NAD+ <=> 5,10-Methylenetetrahydrofolate + NADH + H+ (R07168, EC 1.5.1.54). Catalysed by methylenetetrahydrofolate reductase (NADH): metF (DVR09_04705).
  Acetate => Acetyl-CoA. ATP + Acetate + CoA <=> AMP + Diphosphate + Acetyl-CoA (R00235, EC 6.2.1.1). Catalysed by acetyl-CoA synthetase: acs (DVR09_04635), acs (DVR09_08800).
